Organism: Physcomitrium patens
Source: MapMan bin assignment (MapMan store resource 542)

Genes assigned to this bin (1):
- pp3c22_350v3.1

MapMan bin: Photosynthesis > photophosphorylation > cytochrome b6/f complex > assembly > assembly factor (HCF164)
Identifier: 1.1.2.9.5
Parent bin: Photosynthesis > photophosphorylation > cytochrome b6/f complex > assembly
